KBase model GCF_000196655.1: Arginine and proline metabolism
Organism: Methanohalobium evestigatum Z-7303
15 reactions and 11 genes.
The model file names no subsystems; reactions are grouped by the subsystem or pathway that their identifiers have in BiGG, VMH, KEGG or MetaCyc, so a group may be only a fragment of its pathway.

1. N2-Acetyl-L-ornithine:2-oxoglutarate aminotransferase, EC 2.6.1.11
   2-Oxoglutarate + N-Acetylornithine <-> L-Glutamate + 2-Acetamido-5-oxopentanoate  (cytosol)
   Genes: METEV_RS10385

2. ATP:L-glutamate 5-phosphotransferase, EC 2.7.2.11
   ATP + L-Glutamate <-> ADP + L-Glutamyl 5-phosphate  (cytosol)
   Genes: proB [METEV_RS04270]

3. L-glutamate-5-semialdehyde:NADP+ 5-oxidoreductase (phosphorylating), EC 1.2.1.41
   NADPH + H+ + L-Glutamyl 5-phosphate -> NADP + Phosphate + L-Glutamate5-semialdehyde  (cytosol)
   Genes: METEV_RS04265

4. L-glutamate 5-semialdehyde dehydratase (spontaneous)
   L-Glutamate5-semialdehyde -> H2O + H+ + 1-Pyrroline-5-carboxylate  (cytosol)

5. L-Proline:NADP+ 5-oxidoreductase, EC 1.5.1.2
   NADP + L-Proline <-> NADPH + 2 H+ + 1-Pyrroline-5-carboxylate  (cytosol)
   Genes: proC [METEV_RS00630]

6. L-Proline:NAD+ 5-oxidoreductase, EC 1.5.1.2
   NAD + L-Proline <-> NADH + 2 H+ + 1-Pyrroline-5-carboxylate  (cytosol)
   Genes: proC [METEV_RS00630]

7. Acetyl-CoA:L-glutamate N-acetyltransferase, EC 2.3.1.1
   Acetyl-CoA + L-Glutamate -> CoA + H+ + N-Acetyl-L-glutamate  (cytosol)
   Genes: argJ [METEV_RS04030]

8. N2-Acetyl-L-ornithine:L-glutamate N-acetyltransferase, EC 2.3.1.35
   L-Glutamate + N-Acetylornithine <-> Ornithine + N-Acetyl-L-glutamate  (cytosol)
   Genes: argJ [METEV_RS04030]

9. L-ornithine ammonia-lyase (cyclizing; L-proline-forming), EC 4.3.1.12
   Ornithine -> NH3 + L-Proline  (cytosol)
   Genes: ala [METEV_RS01475]

10. Carbamoyl-phosphate:L-ornithine carbamoyltransferase, EC 2.1.3.3
   Ornithine + Carbamoylphosphate -> Phosphate + H+ + Citrulline  (cytosol)
   Genes: argF [METEV_RS04355]

11. L-ornithine carboxy-lyase (putrescine-forming), EC 4.1.1.17
   Ornithine + H+ -> CO2 + Putrescine  (cytosol)

12. ATP:N-acetyl-L-glutamate 5-phosphotransferase, EC 2.7.2.8
   ATP + N-Acetyl-L-glutamate <-> ADP + n-acetylglutamyl-phosphate  (cytosol)
   Genes: argB [METEV_RS07690]

13. N-acetyl-L-glutamate-5-semialdehyde:NADP+ 5-oxidoreductase (phosphrylating), EC 1.2.1.38
   NADPH + H+ + n-acetylglutamyl-phosphate -> NADP + Phosphate + 2-Acetamido-5-oxopentanoate  (cytosol)
   Genes: argC [METEV_RS04020]

14. 4-Guanidinobutanamide amidohydrolase, EC 3.5.1.4
   H2O + 4-Guanidinobutanamide -> NH3 + 4-Guanidinobutanoate  (cytosol)
   Genes: METEV_RS09700

15. Agmatine amidinohydrolase, EC 3.5.3.11
   H2O + Agmatine -> Urea + Putrescine  (cytosol)
   Genes: speB [METEV_RS09040]

Genes: proB, argJ, ala, METEV_RS10385, METEV_RS09700, argB, proC, speB, METEV_RS04265, argC, argF